rRNA processing

Organism: Dictyostelium discoideum
Source: Reactome R-DDI-72312; GO: rRNA processing (GO:0006364)

Inferred computationally, by protein orthology, from the curated human pathway; names of forms and residue numbers follow that pathway's proteins.

Evidence (PubMed): 20174677, 21956940, 24490730, 25346433, 25590339, 19917616, 15193314, 11862453

Parent pathway: Metabolism of RNA
Contains the pathways:
- rRNA processing in the nucleus and cytosol

Genes (sub-pathways included) (117): DDB_G0269722, DDB_G0269830, DDB_G0270828, DDB_G0271100, DDB_G0271396, DDB_G0272176, DDB_G0275403, DDB_G0275633, DDB_G0277279, DDB_G0278751, DDB_G0279809, DDB_G0279821, DDB_G0281839, DDB_G0282243, DDB_G0282441, DDB_G0284053, DDB_G0284817, DDB_G0285377, DDB_G0289235, DDB_G0289415, DDB_G0290181, DDB_G0290307, DDB_G0291310, DDB_G0291328, DDB_G0292290, DDB_G0292692, DDB_G0293412, bms1l, bysl, cak1-1, ddx47, ddx52, dhx37, drpp21, drpp25, drpp30, drpp40, emg1, exosc10, exosc3, exosc7, fbl, fcf1, gnl3, heatr1, imp3, imp4, krr1, ltv1, mpp10, nedd8l1, nedd8l2, nol6, nol9, nop14, nop56, nop58, pno1, pwp2, rcl1, rio1, rio2, rps10, rps11, rps12, rps13, rps14, rps15, rps15a, rps16, rps17, rps18, rps19, rps2, rps20, rps21, rps23, rps24, rps25, rps26, rps27, rps28, rps29, rps3, rps3a, rps4, rps5, rps6, rps7, rps8, rps9, rpsA, senp8, tsr1, ubqB, ubqD, ubqF, ubqG, ubqH, ubqI, ubqJ, utp11, utp13, utp14, utp15, utp18, utp20, utp5, utp6, wdr12, wdr18, wdr3, wdr36, wdr46, wdr75, wdsof1, xrn2